Trehalose biosynthesis in Klebsiella pneumoniae subsp. pneumoniae MGH 78578

Class: Glycan biosynthesis. Proteins placed by automatic annotation (unreviewed entries).

Member: trehalose-phosphatase (EC 3.1.3.12). Genes: otsB (KPN_02393, A6TB48)
  alpha,alpha-trehalose 6-phosphate + H2O = alpha,alpha-trehalose + phosphate [RHEA:23420]
